Organism: Phaeovulum veldkampii DSM 11550. Proteins placed by automatic annotation (unreviewed entries).

Sub-pathway: L-tryptophan from chorismate
Step 1 of 5: anthranilate synthase (EC 4.1.3.27). Genes: trpE (C5F46_05250, A0A2T4JKC3)
  chorismate + L-glutamine = anthranilate + pyruvate + L-glutamate + H(+) [RHEA:21732]
Step 2 of 5: anthranilate phosphoribosyltransferase (EC 2.4.2.18). Genes: trpD (C5F46_05235, A0A2T4JKD0)
  N-(5-phospho-beta-D-ribosyl)anthranilate + diphosphate = 5-phospho-alpha-D-ribose 1-diphosphate + anthranilate [RHEA:11768]
Step 3 of 5: phosphoribosylanthranilate isomerase (EC 5.3.1.24). Genes: trpF (C5F46_02920, A0A2T4JLR0)
  N-(5-phospho-beta-D-ribosyl)anthranilate = 1-(2-carboxyphenylamino)-1-deoxy-D-ribulose 5-phosphate [RHEA:21540]
Step 4 of 5: indole-3-glycerol-phosphate synthase (EC 4.1.1.48). Genes: trpC (C5F46_05230, A0A2T4JKA3)
  1-(2-carboxyphenylamino)-1-deoxy-D-ribulose 5-phosphate + H(+) = (1S,2R)-1-C-(indol-3-yl)glycerol 3-phosphate + CO2 + H2O [RHEA:23476]
Step 5 of 5: tryptophan synthase (EC 4.2.1.20). Genes: trpA (C5F46_13760, A0A2T4JCD8), trpB (C5F46_03280, A0A2T4JL38), trpB (C5F46_02925, A0A2T4JLQ7)
  (1S,2R)-1-C-(indol-3-yl)glycerol 3-phosphate + L-serine = D-glyceraldehyde 3-phosphate + L-tryptophan + H2O [RHEA:10532]

Pathway: L-tryptophan biosynthesis (amino-acid biosynthesis) in Phaeovulum veldkampii DSM 11550.
